A KEGG organism pathway
Organism: Penaeus monodon (black tiger shrimp) (Eukaryotes > Animals > other Arthropods > Crustaceans)
The steps and any description are KEGG's general ones. This genome's genes are matched to them by orthology.

Reaction sequence 1:
1) (6Z,9Z,12Z,15Z,18Z,21Z)-Tetracosahexaenoyl-CoA => (2E,6Z,9Z,12Z,15Z,18Z,21Z)-Tetracosaheptaenoyl-CoA. (6Z,9Z,12Z,15Z,18Z,21Z)-Tetracosahexaenoyl-CoA + Oxygen <=> (2E,6Z,9Z,12Z,15Z,18Z,21Z)-Tetracosaheptaenoyl-CoA + Hydrogen peroxide (R07934, EC 1.3.3.6). Catalysed by acyl-CoA oxidase: 119578974, 119579064, 119586420, ACOX1 (119595007).
2) (2E,6Z,9Z,12Z,15Z,18Z,21Z)-Tetracosaheptaenoyl-CoA => (3R,6Z,9Z,12Z,15Z,18Z,21Z)-3-Hydroxytetracosahexaenoyl-CoA. (3R,6Z,9Z,12Z,15Z,18Z,21Z)-3-Hydroxytetracosahexaenoyl-CoA <=> (2E,6Z,9Z,12Z,15Z,18Z,21Z)-Tetracosaheptaenoyl-CoA + H2O (R07935, EC 4.2.1.119). Catalysed by (3R)-3-hydroxyacyl-CoA dehydrogenase / 3a,7a,12a-trihydroxy-5b-cholest-24-enoyl-CoA hydratase / enoyl-CoA hydratase 2: Mfe2 (119577269).
3) (3R,6Z,9Z,12Z,15Z,18Z,21Z)-3-Hydroxytetracosahexaenoyl-CoA => (6Z,9Z,12Z,15Z,18Z,21Z)-3-Oxotetracosahexaenoyl-CoA. (3R,6Z,9Z,12Z,15Z,18Z,21Z)-3-Hydroxytetracosahexaenoyl-CoA + NAD+ <=> (6Z,9Z,12Z,15Z,18Z,21Z)-3-Oxotetracosahexaenoyl-CoA + NADH + H+ (R07936, EC 1.1.1.-). Catalysed by (3R)-3-hydroxyacyl-CoA dehydrogenase / 3a,7a,12a-trihydroxy-5b-cholest-24-enoyl-CoA hydratase / enoyl-CoA hydratase 2: Mfe2.
4) (6Z,9Z,12Z,15Z,18Z,21Z)-3-Oxotetracosahexaenoyl-CoA => (4Z,7Z,10Z,13Z,16Z,19Z)-Docosahexaenoyl-CoA. (4Z,7Z,10Z,13Z,16Z,19Z)-Docosahexaenoyl-CoA + Acetyl-CoA <=> CoA + (6Z,9Z,12Z,15Z,18Z,21Z)-3-Oxotetracosahexaenoyl-CoA (R07937, EC 2.3.1.176). Catalysed by sterol carrier protein 2: ScpX (119572972).
5) New starting compound: (6Z,9Z,12Z,15Z,18Z)-Tetracosapentaenoyl-CoA => (2E,6Z,9Z,12Z,15Z,18Z)-Tetracosahexaenoyl-CoA. (6Z,9Z,12Z,15Z,18Z)-Tetracosapentaenoyl-CoA + Oxygen <=> (2E,6Z,9Z,12Z,15Z,18Z)-Tetracosahexaenoyl-CoA + Hydrogen peroxide (R07950, EC 1.3.3.6). Catalysed by acyl-CoA oxidase: 119578974, 119579064, 119586420, ACOX1.
6) (2E,6Z,9Z,12Z,15Z,18Z)-Tetracosahexaenoyl-CoA => (3R,6Z,9Z,12Z,15Z,18Z)-3-Hydroxytetracosapentaenoyl-CoA. (3R,6Z,9Z,12Z,15Z,18Z)-3-Hydroxytetracosapentaenoyl-CoA <=> (2E,6Z,9Z,12Z,15Z,18Z)-Tetracosahexaenoyl-CoA + H2O (R07951, EC 4.2.1.119). Catalysed by (3R)-3-hydroxyacyl-CoA dehydrogenase / 3a,7a,12a-trihydroxy-5b-cholest-24-enoyl-CoA hydratase / enoyl-CoA hydratase 2: Mfe2.
7) (3R,6Z,9Z,12Z,15Z,18Z)-3-Hydroxytetracosapentaenoyl-CoA => (6Z,9Z,12Z,15Z,18Z)-3-Oxotetracosapentaenoyl-CoA. (3R,6Z,9Z,12Z,15Z,18Z)-3-Hydroxytetracosapentaenoyl-CoA + NAD+ <=> (6Z,9Z,12Z,15Z,18Z)-3-Oxotetracosapentaenoyl-CoA + NADH + H+ (R07952, EC 1.1.1.-). Catalysed by (3R)-3-hydroxyacyl-CoA dehydrogenase / 3a,7a,12a-trihydroxy-5b-cholest-24-enoyl-CoA hydratase / enoyl-CoA hydratase 2: Mfe2.
8) (6Z,9Z,12Z,15Z,18Z)-3-Oxotetracosapentaenoyl-CoA => (4Z,7Z,10Z,13Z,16Z)-Docosapentaenoyl-CoA. (4Z,7Z,10Z,13Z,16Z)-Docosapentaenoyl-CoA + Acetyl-CoA <=> CoA + (6Z,9Z,12Z,15Z,18Z)-3-Oxotetracosapentaenoyl-CoA (R07953, EC 2.3.1.176). Catalysed by sterol carrier protein 2: ScpX.

Further reactions:
  (4Z,7Z,10Z,13Z,16Z,19Z)-Docosahexaenoyl-CoA => (4Z,7Z,10Z,13Z,16Z,19Z)-Docosahexaenoic acid. (4Z,7Z,10Z,13Z,16Z,19Z)-Docosahexaenoyl-CoA + H2O <=> CoA + (4Z,7Z,10Z,13Z,16Z,19Z)-Docosahexaenoic acid (R08180, EC 3.1.2.2). Catalysed by acyl-coenzyme A thioesterase 1/2/4: 119592226.
  Palmitoyl-CoA => Hexadecanoic acid. Palmitoyl-CoA + H2O <=> CoA + Hexadecanoic acid (R01274, EC 3.1.2.2). Catalysed by acyl-coenzyme A thioesterase 1/2/4: 119592226.
  Palmitoyl-CoA => 3-Oxostearoyl-CoA + CO2 + CoA. Malonyl-CoA + Palmitoyl-CoA <=> 3-Oxostearoyl-CoA + CoA + CO2 (R07758, EC 2.3.1.199). Catalysed by elongation of very long chain fatty acids protein 6: 119587077.
  3-Oxostearoyl-CoA + NADPH + H+ => NADP+ + 3-Hydroxyoctadecanoyl-CoA. 3-Oxostearoyl-CoA + NADPH + H+ <=> 3-Hydroxyoctadecanoyl-CoA + NADP+ (R07759, EC 1.1.1.330). Catalysed by 17beta-estradiol 17-dehydrogenase / very-long-chain 3-oxoacyl-CoA reductase: spidey (119593964).
  3-Hydroxyoctadecanoyl-CoA => (2E)-Octadecenoyl-CoA. 3-Hydroxyoctadecanoyl-CoA <=> (2E)-Octadecenoyl-CoA + H2O (R07760, EC 4.2.1.134). Catalysed by very-long-chain (3R)-3-hydroxyacyl-CoA dehydratase: 119585855, 119586006, Hacd2 (119586330).
  NADPH + H+ + (2E)-Octadecenoyl-CoA => Stearoyl-CoA. (2E)-Octadecenoyl-CoA + NADPH + H+ <=> Stearoyl-CoA + NADP+ (R07761, EC 1.3.1.93). Catalysed by very-long-chain enoyl-CoA reductase: Sc2 (119577150).
  Stearoyl-CoA => Oleoyl-CoA. Stearoyl-CoA + 2 Ferrocytochrome b5 + Oxygen + 2 H+ <=> Oleoyl-CoA + 2 Ferricytochrome b5 + 2 H2O (R02222, EC 1.14.19.1). Catalysed by stearoyl-CoA desaturase (Delta-9 desaturase): 119579236.
  Oleoyl-CoA => (9Z)-Octadecenoic acid. Oleoyl-CoA + H2O <=> CoA + (9Z)-Octadecenoic acid (R08176, EC 3.1.2.2). Catalysed by acyl-coenzyme A thioesterase 1/2/4: 119592226.
  gamma-Linolenoyl-CoA => (6Z,9Z,12Z)-Octadecatrienoic acid. gamma-Linolenoyl-CoA + H2O <=> CoA + (6Z,9Z,12Z)-Octadecatrienoic acid (R08181, EC 3.1.2.2). Catalysed by acyl-coenzyme A thioesterase 1/2/4: 119592226.
  Linoleoyl-CoA => Linoleate. Linoleoyl-CoA + H2O <=> CoA + Linoleate (R08177, EC 3.1.2.2). Catalysed by acyl-coenzyme A thioesterase 1/2/4: 119592226.
  (9Z,12Z,15Z)-Octadecatrienoyl-CoA => (9Z,12Z,15Z)-Octadecatrienoic acid. (9Z,12Z,15Z)-Octadecatrienoyl-CoA + H2O <=> CoA + (9Z,12Z,15Z)-Octadecatrienoic acid (R08178, EC 3.1.2.2). Catalysed by acyl-coenzyme A thioesterase 1/2/4: 119592226.
  Stearoyl-CoA => Octadecanoic acid. Stearoyl-CoA + H2O <=> CoA + Octadecanoic acid (R08174, EC 3.1.2.2). Catalysed by acyl-coenzyme A thioesterase 1/2/4: 119592226.
  Eicosanoyl-CoA => Icosanoic acid. Eicosanoyl-CoA + H2O <=> CoA + Icosanoic acid (R08175, EC 3.1.2.2). Catalysed by acyl-coenzyme A thioesterase 1/2/4: 119592226.
  (5Z,8Z,11Z,14Z,17Z)-Icosapentaenoyl-CoA => (5Z,8Z,11Z,14Z,17Z)-Icosapentaenoic acid. (5Z,8Z,11Z,14Z,17Z)-Icosapentaenoyl-CoA + H2O <=> CoA + (5Z,8Z,11Z,14Z,17Z)-Icosapentaenoic acid (R08179, EC 3.1.2.2). Catalysed by acyl-coenzyme A thioesterase 1/2/4: 119592226.
  8,11,14-Eicosatrienoyl-CoA => Dihomo-gamma-linolenate. 8,11,14-Eicosatrienoyl-CoA + H2O <=> CoA + Dihomo-gamma-linolenate (R08182, EC 3.1.2.2). Catalysed by acyl-coenzyme A thioesterase 1/2/4: 119592226.
  Arachidonyl-CoA => Arachidonate. Arachidonyl-CoA + H2O <=> CoA + Arachidonate (R08183, EC 3.1.2.2). Catalysed by acyl-coenzyme A thioesterase 1/2/4: 119592226.
  Palmitoyl-CoA => Palmitoleoyl-CoA. Palmitoyl-CoA + 2 Ferrocytochrome b5 + Oxygen + 2 H+ <=> Palmitoleoyl-CoA + 2 Ferricytochrome b5 + 2 H2O (R12173, EC 1.14.19.1). Catalysed by stearoyl-CoA desaturase (Delta-9 desaturase): 119579236.

Other genes on the map:
  119591311: elongation of very long chain fatty acids protein 4-like [K10249; EC 2.3.1.199]
  119594049: elongation of very long chain fatty acids protein-like [K10250; EC 2.3.1.199]

This pathway is Biosynthesis of unsaturated fatty acids - Penaeus monodon (black tiger shrimp).
KEGG pathway pmoo01040
Class: Metabolism > Lipid metabolism

Modules complete in this genome:
  Fatty acid elongation in endoplasmic reticulum (M00415)
  beta-Oxidation, peroxisome, VLCFA (M00861)
